Heme O biosynthesis in Streptomyces niveus

Class: Porphyrin-containing compound metabolism. Proteins placed by automatic annotation (unreviewed entries).

Sub-pathway: heme O from protoheme
Step 1 of 1: heme o synthase (EC 2.5.1.141). Genes: ctaB (BBN63_26920, A0A1U9R489)
  heme b + (2E,6E)-farnesyl diphosphate + H2O = Fe(II)-heme o + diphosphate [RHEA:28070]
